Galactose metabolism in Corynebacterium auriscanis CIP 106629
Subsystem of EMBL GEMs Corynebacterium auriscanis CIP 106629, a genome-scale metabolic model of Corynebacterium auriscanis CIP 106629. It holds 3 reactions and 2 genes.
The model file names no subsystems; reactions are grouped by the subsystem or pathway that their identifiers have in BiGG, VMH, KEGG or MetaCyc, so a group may be only a fragment of its pathway.

- Alpha-D-Galactose 1-phosphate + H+ + UTP <=> Diphosphate + UDPgalactose in the cytosol. Galactose 1 phosphate uridylyltransferase (EC 2.7.7.64), encoded by CAURIC_RS04245 [WP_035113371_1] or galT [WP_084588173_1].
- H2O + Tryptophanyl-beta-D-glucuronide => D-Glucuronate + H+ + L-Tryptophan in the cytosol. Beta-glucuronidase (tryptophanyl), no gene assigned.
- L-Tryptophan + UDP-D-glucuronate <=> UDP + Tryptophanyl-beta-D-glucuronide in the cytosol. Glucuronosyltransferase (tryptophanyl), no gene assigned.